Tricarboxylic acid cycle in Bifidobacterium actinocoloniiforme DSM 22766

Class: Carbohydrate metabolism. Proteins placed by automatic annotation (unreviewed entries).

Sub-pathway: isocitrate from oxaloacetate
Step 2 of 2: aconitate hydratase (EC 4.2.1.3). Genes: BACT_0207 (A0A086YYM5)
  citrate = D-threo-isocitrate [RHEA:10336]
